Organism: Hyaloscypha hepaticicola. Proteins placed by automatic annotation (unreviewed entries).

Other members. Genes: NA56DRAFT_560921 (A0A2J6QN96), NA56DRAFT_640549 (A0A2J6QNC1), NA56DRAFT_15002 (A0A2J6QQC0)

Pathway: protein sumoylation (protein modification) in Hyaloscypha hepaticicola.
